XMP biosynthesis via de novo pathway in Jeotgalicoccus meleagridis

Class: Purine metabolism. Proteins placed by automatic annotation (unreviewed entries).

Sub-pathway: XMP from IMP
Step 1 of 1: IMP dehydrogenase (EC 1.1.1.205). Genes: guaB (JEODO184_00393, A0A6V7R320)
  IMP + NAD(+) + H2O = XMP + NADH + H(+) [RHEA:11708]
